AGORA2 Paeniclostridium sordellii JGS445: Nucleotide interconversion
Organism: Paeniclostridium sordellii JGS445
44 reactions and 33 genes.
Reactions are grouped by the subsystem they have in other AGORA2 strains.

reaction | equation | compartment | EC | gene rule | PMID
2,3-Cyclic UMP 3-nucleotidohydrolase | 2,3-cyclic UMP(1-) + H2O -> 3-UMP(2-) + H+ | cytoplasm | 3.1.4.16 | Paeniclostridium_sordellii_JGS445__.RAST.CDS.451 or Paeniclostridium_sordellii_JGS445__.RAST.CDS.452 or Paeniclostridium_sordellii_JGS445__.RAST.CDS.669 or Paeniclostridium_sordellii_JGS445__.RAST.CDS.450 | -
2,3-Cyclic CMP 3-nucleotidohydrolase | 2,3-Cyclic CMP + H2O -> 3-cmp + H+ | cytoplasm | 3.1.4.16 | Paeniclostridium_sordellii_JGS445__.RAST.CDS.450 or Paeniclostridium_sordellii_JGS445__.RAST.CDS.669 or Paeniclostridium_sordellii_JGS445__.RAST.CDS.451 or Paeniclostridium_sordellii_JGS445__.RAST.CDS.452 | -
2,3-Cyclic AMP 3-nucleotidohydrolase | 2,3-Cyclic AMP + H2O -> 3-AMP(2-) + H+ | cytoplasm | 3.1.4.16 | Paeniclostridium_sordellii_JGS445__.RAST.CDS.452 or Paeniclostridium_sordellii_JGS445__.RAST.CDS.451 or Paeniclostridium_sordellii_JGS445__.RAST.CDS.669 or Paeniclostridium_sordellii_JGS445__.RAST.CDS.450 | -
2,3-Cyclic GMP 3-nucleotidohydrolase | 2,3-Cyclic GMP + H2O -> 3-GMP + H+ | cytoplasm | 3.1.4.16 | Paeniclostridium_sordellii_JGS445__.RAST.CDS.669 or Paeniclostridium_sordellii_JGS445__.RAST.CDS.452 or Paeniclostridium_sordellii_JGS445__.RAST.CDS.451 or Paeniclostridium_sordellii_JGS445__.RAST.CDS.450 | -
Adenylate Kinase | AMP + ATP <-> 2 ADP | cytoplasm | 2.7.4.3 | Paeniclostridium_sordellii_JGS445__.RAST.CDS.1957 | -
adenylate kinase (Inorganic triphosphate) | AMP + triphosphate(5-) <-> ADP + Diphosphate | cytoplasm | 2.7.4.3 | Paeniclostridium_sordellii_JGS445__.RAST.CDS.1957 | -
ADPribose Diphosphatase | ADPribose + H2O -> AMP + 2 H+ + alpha-D-Ribose 5-phosphate | cytoplasm | 3.6.1.13 | Paeniclostridium_sordellii_JGS445__.RAST.CDS.2512 | -
Adenylosuccinate Synthase | L-aspartate + GTP + IMP -> N6-(1,2-Dicarboxyethyl)-AMP + GDP + 2 H+ + phosphate | cytoplasm | 6.3.4.4 | Paeniclostridium_sordellii_JGS445__.RAST.CDS.3250 | -
3, 5-Bisphosphate Nucleotidase | H2O + adenosine 3,5-bismonophosphate(4-) -> AMP + phosphate | cytoplasm | 3.1.3.7, 3.1.3.97 | - | -
ATPcytidine 5-Phosphotransferase | ATP + Cytidine -> ADP + CMP + H+ | cytoplasm | 2.7.1.213, 2.7.1.48 | Paeniclostridium_sordellii_JGS445__.RAST.CDS.2503 or Paeniclostridium_sordellii_JGS445__.RAST.CDS.2937 | -
cytidine kinase (GTP) | Cytidine + GTP -> CMP + GDP + H+ | cytoplasm | 2.7.1.213, 2.7.1.48 | Paeniclostridium_sordellii_JGS445__.RAST.CDS.2503 or Paeniclostridium_sordellii_JGS445__.RAST.CDS.2937 | -
ITPcytidine 5-phosphotransferase | Cytidine + ITP(3-) -> CMP + H+ + IDP(3-) | cytoplasm | 2.7.4.14 | Paeniclostridium_sordellii_JGS445__.RAST.CDS.1394 | -
Cytidylate Kinase (CMP) | ATP + CMP <-> ADP + CDP | cytoplasm | 2.7.4.14, 2.7.4.25 | Paeniclostridium_sordellii_JGS445__.RAST.CDS.1394 | -
Nucleoside-Diphosphate Kinase (ATP:CDP) | ATP + CDP <-> ADP + CTP | cytoplasm | 2.7.4.6 | - | -
ribonucleoside-triphosphate reductase (CTP) | CTP + Reduced thioredoxin -> dCTP + H2O + Oxidized thioredoxin | cytoplasm | 1.17.4.2 | Paeniclostridium_sordellii_JGS445__.RAST.CDS.2035 or Paeniclostridium_sordellii_JGS445__.RAST.CDS.1983 | -
Ribonucleoside-Diphosphate Reductase (CDP) | CDP + Reduced thioredoxin -> dCDP + H2O + Oxidized thioredoxin | cytoplasm | 1.17.4.1 | unknown gene and Paeniclostridium_sordellii_JGS445__.RAST.CDS.1401 and Paeniclostridium_sordellii_JGS445__.RAST.CDS.1402 | -
Cytidylate Kinase (dCMP) | ATP + dCMP <-> ADP + dCDP | cytoplasm | 2.7.4.13, 2.7.4.14, 2.7.4.25 | Paeniclostridium_sordellii_JGS445__.RAST.CDS.1394 | -
Deoxyadenosine Deaminase | 2-deoxyadenosine + H2O + H+ -> Deoxyinosine + Ammonium | cytoplasm | 3.5.4.4 | Paeniclostridium_sordellii_JGS445__.RAST.CDS.1479 or Paeniclostridium_sordellii_JGS445__.RAST.CDS.1000 | -
Deoxyadenosine Kinase | ATP + 2-deoxyadenosine -> ADP + dAMP(2-) + H+ | cytoplasm | 2.7.1.145, 2.7.1.74, 2.7.1.76 | (Paeniclostridium_sordellii_JGS445__.RAST.CDS.3125 or Paeniclostridium_sordellii_JGS445__.RAST.CDS.3124) and (Paeniclostridium_sordellii_JGS445__.RAST.CDS.3124 or Paeniclostridium_sordellii_JGS445__.RAST.CDS.3125) | -
ATP:AMP Phosphotransferase Ec:2.7.4.11 | ATP + dAMP(2-) <-> ADP + dADP | cytoplasm | 2.7.4.11 | Paeniclostridium_sordellii_JGS445__.RAST.CDS.1957 | -
guanylate kinase (GMPdATP) | dATP + GMP <-> dADP + GDP | cytoplasm | 2.7.4.8 | Paeniclostridium_sordellii_JGS445__.RAST.CDS.2574 | -
Deoxyuridine Kinase (ATP:Deoxyuridine) | ATP + Deoxyuridine -> ADP + dUMP + H+ | cytoplasm | 2.7.1.145, 2.7.1.21 | Paeniclostridium_sordellii_JGS445__.RAST.CDS.3350 | -
Deoxyuridine Phosphorylase | Deoxyuridine + phosphate <-> 2-Deoxy-D-ribose 1-phosphate + uracil | cytoplasm | 2.4.2.1, 2.4.2.2, 2.4.2.3, 2.4.2.4 | Paeniclostridium_sordellii_JGS445__.RAST.CDS.2970 or Paeniclostridium_sordellii_JGS445__.RAST.CDS.1563 or Paeniclostridium_sordellii_JGS445__.RAST.CDS.433 or Paeniclostridium_sordellii_JGS445__.RAST.CDS.2508 or Paeniclostridium_sordellii_JGS445__.RAST.CDS.1370 or Paeniclostridium_sordellii_JGS445__.RAST.CDS.2507 or Paeniclostridium_sordellii_JGS445__.RAST.CDS.1565 | -
IMP Dehydrogenase | H2O + IMP + NAD+ -> H+ + NADH + Xanthosine 5-phosphate | cytoplasm | 1.1.1.205 | Paeniclostridium_sordellii_JGS445__.RAST.CDS.3369 or Paeniclostridium_sordellii_JGS445__.RAST.CDS.3116 or Paeniclostridium_sordellii_JGS445__.RAST.CDS.881 | -
GMP Synthase | ATP + L-glutamine + H2O + Xanthosine 5-phosphate -> AMP + L-glutamate + GMP + 2 H+ + Diphosphate | cytoplasm | 6.3.5.2 | Paeniclostridium_sordellii_JGS445__.RAST.CDS.3115 | -
Guanylate Kinase (GMP:ATP) | ATP + GMP <-> ADP + GDP | cytoplasm | 2.7.4.8 | Paeniclostridium_sordellii_JGS445__.RAST.CDS.2574 | -
Nucleoside-Diphosphate Kinase (ATP:GDP) | ATP + GDP <-> ADP + GTP | cytoplasm | 2.7.4.6 | - | -
Nucleoside-Diphosphate Kinase (ATP:UDP) | ATP + UDP <-> ADP + UTP | cytoplasm | 2.7.4.6 | - | -
UTPcytidine 5-phosphotransferase | Cytidine + UTP -> CMP + H+ + UDP | cytoplasm | 2.7.1.48 | Paeniclostridium_sordellii_JGS445__.RAST.CDS.2503 or Paeniclostridium_sordellii_JGS445__.RAST.CDS.2937 | -
ribonucleoside-triphosphate reductase (UTP) | Reduced thioredoxin + UTP -> dUTP + H2O + Oxidized thioredoxin | cytoplasm | 1.17.4.2 | Paeniclostridium_sordellii_JGS445__.RAST.CDS.2035 or Paeniclostridium_sordellii_JGS445__.RAST.CDS.1983 | -
Purine-Nucleoside Phosphorylase (Adenosine) | Adenosine + phosphate <-> Adenine + alpha-D-Ribose 1-phosphate | cytoplasm | 2.4.2.1 | Paeniclostridium_sordellii_JGS445__.RAST.CDS.1370 or Paeniclostridium_sordellii_JGS445__.RAST.CDS.2508 or Paeniclostridium_sordellii_JGS445__.RAST.CDS.2970 or Paeniclostridium_sordellii_JGS445__.RAST.CDS.433 or Paeniclostridium_sordellii_JGS445__.RAST.CDS.1563 | -
adenine deaminase | Adenine + H2O + H+ -> Hypoxanthine + Ammonium | cytoplasm | 3.5.4.2 | Paeniclostridium_sordellii_JGS445__.RAST.CDS.1749 | -
Purine-Nucleoside Phosphorylase (Xanthosine) | phosphate + xanthosine <-> alpha-D-Ribose 1-phosphate + Xanthine | cytoplasm | 2.4.2.-, 2.4.2.1 | Paeniclostridium_sordellii_JGS445__.RAST.CDS.2970 or Paeniclostridium_sordellii_JGS445__.RAST.CDS.433 or Paeniclostridium_sordellii_JGS445__.RAST.CDS.1563 or Paeniclostridium_sordellii_JGS445__.RAST.CDS.1370 or Paeniclostridium_sordellii_JGS445__.RAST.CDS.2508 | -
Ribonucleoside-Diphosphate Reductase (ADP) | ADP + Reduced thioredoxin -> dADP + H2O + Oxidized thioredoxin | cytoplasm | 1.17.4.1 | unknown gene and Paeniclostridium_sordellii_JGS445__.RAST.CDS.1401 and Paeniclostridium_sordellii_JGS445__.RAST.CDS.1402 | -
Ribonucleoside-Diphosphate Reductase (GDP) | GDP + Reduced thioredoxin -> dGDP + H2O + Oxidized thioredoxin | cytoplasm | 1.17.4.1 | Paeniclostridium_sordellii_JGS445__.RAST.CDS.1402 and Paeniclostridium_sordellii_JGS445__.RAST.CDS.1401 and unknown gene | -
Deoxyguanylate Kinase (dGMP:ATP) | ATP + dGMP <-> ADP + dGDP | cytoplasm | 2.7.4.12, 2.7.4.13, 2.7.4.8 | Paeniclostridium_sordellii_JGS445__.RAST.CDS.2574 | -
Ribonucleoside-Diphosphate Reductase (UDP) | Reduced thioredoxin + UDP -> dUDP + H2O + Oxidized thioredoxin | cytoplasm | 1.17.4.1 | unknown gene and Paeniclostridium_sordellii_JGS445__.RAST.CDS.1401 and Paeniclostridium_sordellii_JGS445__.RAST.CDS.1402 | -
ribonucleoside-triphosphate reductase (ATP) | ATP + Reduced thioredoxin -> dATP + H2O + Oxidized thioredoxin | cytoplasm | 1.17.4.2 | Paeniclostridium_sordellii_JGS445__.RAST.CDS.2035 or Paeniclostridium_sordellii_JGS445__.RAST.CDS.1983 | -
ribonucleoside-triphosphate reductase (GTP) | GTP + Reduced thioredoxin -> dGTP + H2O + Oxidized thioredoxin | cytoplasm | 1.17.4.2 | Paeniclostridium_sordellii_JGS445__.RAST.CDS.1983 or Paeniclostridium_sordellii_JGS445__.RAST.CDS.2035 | -
Thymidine Kinase (ATP:Thymidine) | ATP + Thymidine -> ADP + dTMP + H+ | cytoplasm | 2.7.1.145, 2.7.1.21 | Paeniclostridium_sordellii_JGS445__.RAST.CDS.3350 | -
DTMP Kinase | ATP + dTMP -> ADP + dTDP | cytoplasm | 2.7.4.12, 2.7.4.13, 2.7.4.9 | Paeniclostridium_sordellii_JGS445__.RAST.CDS.3291 | -
Nucleoside-Diphosphate Kinase (ATP:dTDP) | ATP + dTDP <-> ADP + dTTP | cytoplasm | 2.7.4.6 | - | -
UMP Kinase | ATP + UMP <-> ADP + UDP | cytoplasm | 2.7.4.14, 2.7.4.22, 2.7.4.4 | - | -
ATP:Deoxyguanosine 5-Phosphotransferase | ATP + Deoxyguanosine -> ADP + dGMP + H+ | cytoplasm | 2.7.1.113 | (Paeniclostridium_sordellii_JGS445__.RAST.CDS.3125 or Paeniclostridium_sordellii_JGS445__.RAST.CDS.3124) and (Paeniclostridium_sordellii_JGS445__.RAST.CDS.3124 or Paeniclostridium_sordellii_JGS445__.RAST.CDS.3125) | -